Pathway: C5-Branched dibasic acid metabolism - Nitratidesulfovibrio vulgaris Miyazaki F
KEGG pathway dvm00660
Organism: Nitratidesulfovibrio vulgaris Miyazaki F (Prokaryotes > Bacteria > Thermodesulfobacteriota > Nitratidesulfovibrio)
Derived from the reference map by orthology, which does not show that the pathway is active here.
Class: Metabolism > Carbohydrate metabolism

[Isoleucine biosynthesis, pyruvate => 2-oxobutanoate (module M00535, partly present)]
Step 1: Pyruvate => (R)-2-Methylmalate. Reaction R07399. No gene is listed for this step.
Step 2: (R)-2-Methylmalate <=> 2-Methylmaleate. (R)-2-Methylmalate <=> 2-Methylmaleate + H2O (R03896, EC 4.2.1.35). Catalysed by 3-isopropylmalate/(R)-2-methylmalate dehydratase large subunit: DvMF_1792; 3-isopropylmalate/(R)-2-methylmalate dehydratase small subunit: DvMF_1793.
Step 3: 2-Methylmaleate <=> D-erythro-3-Methylmalate. 2-Methylmaleate + H2O <=> D-erythro-3-Methylmalate (R03898, EC 4.2.1.35). Catalysed by 3-isopropylmalate/(R)-2-methylmalate dehydratase large subunit: DvMF_1792; 3-isopropylmalate/(R)-2-methylmalate dehydratase small subunit: DvMF_1793.
Step 4: D-erythro-3-Methylmalate <=> 2-Oxobutanoate. 2-Oxobutanoate + CO2 + NADH + H+ <=> D-erythro-3-Methylmalate + NAD+ (R00994, EC 1.1.1.85). Catalysed by 3-isopropylmalate dehydrogenase: DvMF_1794.

[Further reactions]
Pyruvate => (S)-2-Acetolactate. (S)-2-Acetolactate + CO2 <=> 2 Pyruvate (R00226, EC 2.2.1.6). Catalysed by acetolactate synthase I/II/III large subunit: DvMF_0153, DvMF_1883; acetolactate synthase I/III small subunit: DvMF_0154, DvMF_2624, DvMF_1882.
Itaconate <=> Itaconyl-CoA. ATP + Itaconate + CoA <=> ADP + Orthophosphate + Itaconyl-CoA (R02404, EC 6.2.1.5). Catalysed by succinyl-CoA synthetase alpha subunit: DvMF_0026.
